Organism: Pandoraea anapnoica. Proteins placed by automatic annotation (unreviewed entries).

Sub-pathway: 3-deoxy-D-manno-octulosonate from D-ribulose 5-phosphate
Step 2 of 3: 3-deoxy-8-phosphooctulonate synthase (EC 2.5.1.55). Genes: kdsA (PAN31117_04811, A0A5E5ALJ9)
  D-arabinose 5-phosphate + phosphoenolpyruvate + H2O = 3-deoxy-alpha-D-manno-2-octulosonate-8-phosphate + phosphate [RHEA:14053]

Pathway: 3-deoxy-D-manno-octulosonate biosynthesis (carbohydrate biosynthesis) in Pandoraea anapnoica.
